Protein biosynthesis > organelle machinery > translation elongation
Selaginella moellendorffii, MapMan bin assignment (PLAZA 5.0)

Identifier: 17.7.4
Parent bin: Protein biosynthesis > organelle machinery
Child terms with annotated genes: Protein biosynthesis > organelle machinery > translation elongation > elongation factor (EF-Tu) (2); Protein biosynthesis > organelle machinery > translation elongation > elongation factor (EF-Ts) (5); Protein biosynthesis > organelle machinery > translation elongation > elongation factor (EF-G) (2); Protein biosynthesis > organelle machinery > translation elongation > elongation factor (EF-P) (2)

Protein biosynthesis > organelle machinery > translation elongation > elongation factor (EF-Tu) (2):
- SMO164G0029
- SMO200G0206

Protein biosynthesis > organelle machinery > translation elongation > elongation factor (EF-Ts) (5):
SMO364G0746, SMO364G0950, SMO364G0407, SMO364G0063, SMO364G0882

Protein biosynthesis > organelle machinery > translation elongation > elongation factor (EF-G) (2):
SMO351G0593 SMO361G0314

Protein biosynthesis > organelle machinery > translation elongation > elongation factor (EF-P) (2):
SMO172G0180, SMO358G0605
